# Polyketide sugar unit biosynthesis - Streptococcus ruminantium
KEGG pathway srq00523
Organism: Streptococcus ruminantium (Prokaryotes > Bacteria > Bacilli > Streptococcus)
Projected from a reference pathway through KEGG orthologs, so not all of it need apply to this organism.
Class: Metabolism > Metabolism of terpenoids and polyketides

[dTDP-L-Rha biosynthesis, Glc-1P => dTDP-L-Rha (module M00793, complete in this genome)]
(1) D-Glucose 1-phosphate => dTDP-glucose. dTTP + D-Glucose 1-phosphate <=> Diphosphate + dTDP-glucose (R02328, EC 2.7.7.24). Catalysed by glucose-1-phosphate thymidylyltransferase: SR187_6325.
(2) dTDP-glucose => dTDP-4-oxo-6-deoxy-D-glucose. dTDP-glucose <=> dTDP-4-oxo-6-deoxy-D-glucose + H2O (R06513, EC 4.2.1.46). Catalysed by dTDP-glucose 4,6-dehydratase: SR187_6310.
(3) dTDP-4-oxo-6-deoxy-D-glucose <=> dTDP-4-dehydro-beta-L-rhamnose (R06514, EC 5.1.3.13). Catalysed by dTDP-4-dehydrorhamnose 3,5-epimerase: SR187_6320.
(4) dTDP-4-dehydro-beta-L-rhamnose => dTDP-L-rhamnose. dTDP-L-rhamnose + NADP+ <=> dTDP-4-dehydro-beta-L-rhamnose + NADPH + H+ (R02777, EC 1.1.1.133). Catalysed by dTDP-4-dehydrorhamnose reductase: SR187_6305.

[Modules complete in this genome]
  dTDP-L-Rha biosynthesis, Glc-1P => dTDP-L-Rha (M00793)
